IAA biosynthesis VI (via indole-3-acetamide)

Organism: Prunus avium
Source: Plant Reactome R-PAV-1119388; GO: obsolete indoleacetic acid biosynthetic process via tryptophan (GO:0009848)

Inferred computationally, by protein orthology, from the curated rice pathway; names of forms and residue numbers follow that pathway's proteins.

Parent pathway: Hormone signaling, transport, and metabolism

Steps:

Step 1: indole acetamide hydrolase/amidase
Equation: indole-3-acetamide + H2O → IAA + NH3
Compartment: cytosol
Enzyme or catalyst: Pav_sc0000700.1_g450.1.mk, amidase activity (EC 3.5.1.4)
Where:
  IAA = indole-3-acetic acid

Genes (1): Pav_sc0000700.1_g450.1.mk